A KEGG organism pathway
Organism: Luteibacter aegosomaticola (Prokaryotes > Bacteria > other Gammaproteobacteria > Luteibacter)
Derived from the reference map by orthology, which does not show that the pathway is active here.

Reaction sequence 1:
1) L-Glutamate => N-Acetyl-L-glutamate. Acetyl-CoA + L-Glutamate <=> CoA + N-Acetyl-L-glutamate (R00259, EC 2.3.1.1). Catalysed by bifunctional N-acetylglutamate synthase/kinase: L2Y96_15265.
2) N-Acetyl-L-glutamate => N-Acetyl-L-glutamate 5-phosphate. ATP + N-Acetyl-L-glutamate <=> ADP + N-Acetyl-L-glutamate 5-phosphate (R02649, EC 2.7.2.8). Catalysed by bifunctional N-acetylglutamate synthase/kinase: L2Y96_15265.
3) N-Acetyl-L-glutamate 5-phosphate => N-Acetyl-L-glutamate 5-semialdehyde. N-Acetyl-L-glutamate 5-semialdehyde + Orthophosphate + NADP+ <=> N-Acetyl-L-glutamate 5-phosphate + NADPH + H+ (R03443, EC 1.2.1.38). Catalysed by N-acetyl-gamma-glutamyl-phosphate reductase: argC (L2Y96_15260).
4) N-Acetyl-L-glutamate 5-semialdehyde => N-Acetylornithine. N-Acetylornithine + 2-Oxoglutarate <=> N-Acetyl-L-glutamate 5-semialdehyde + L-Glutamate (R02283, EC 2.6.1.11). Catalysed by acetylornithine/N-succinyldiaminopimelate aminotransferase: L2Y96_19630.
5) N-Acetylornithine + Carbamoyl phosphate => N-Acetyl-L-citrulline. Carbamoyl phosphate + N-Acetylornithine <=> Orthophosphate + N-Acetyl-L-citrulline (R07245, EC 2.1.3.9). Catalysed by N-acetylornithine carbamoyltransferase: L2Y96_15280.
6) N-Acetyl-L-citrulline => L-Citrulline. N-Acetyl-L-citrulline + H2O <=> Acetate + L-Citrulline (R09107, EC 3.5.1.16). Catalysed by acetylornithine deacetylase: L2Y96_15270.
7) L-Citrulline + L-Aspartate => N-(L-Arginino)succinate. ATP + L-Citrulline + L-Aspartate <=> AMP + Diphosphate + N-(L-Arginino)succinate (R01954, EC 6.3.4.5). Catalysed by argininosuccinate synthase: L2Y96_15275.
8) N-(L-Arginino)succinate => L-Arginine + Fumarate. N-(L-Arginino)succinate <=> Fumarate + L-Arginine (R01086, EC 4.3.2.1). Catalysed by argininosuccinate lyase: L2Y96_15255.

Reaction sequence 2 (genes listed for only part of it):
1) Ammonia => L-Glutamine. ATP + L-Glutamate + Ammonia <=> ADP + Orthophosphate + L-Glutamine (R00253, EC 6.3.1.2). Catalysed by glutamine synthetase: glnA (L2Y96_00645).
2) L-Glutamine => Carbamoyl phosphate. 2 ATP + L-Glutamine + HCO3- + H2O <=> 2 ADP + Orthophosphate + L-Glutamate + Carbamoyl phosphate (R00575, EC 6.3.5.5). Catalysed by carbamoyl-phosphate synthase large subunit: carB (L2Y96_13645); carbamoyl-phosphate synthase small subunit: carA (L2Y96_13650).
3) Carbamoyl phosphate => L-Citrulline. Reaction R01398. No gene is listed for this step.
4) L-Citrulline => N-(L-Arginino)succinate. Reaction R01954 (L2Y96_15275), as in step 7 of reaction sequence 1.
5) N-(L-Arginino)succinate => L-Arginine. Reaction R01086 (L2Y96_15255), as in step 8 of reaction sequence 1.
6) L-Arginine => CO2 + Ammonia. L-Arginine + 2 H2O <=> L-Ornithine + CO2 + 2 Ammonia (R13308, EC 3.5.3.27). Catalysed by arginine dihydrolase: L2Y96_13365.

Further reactions:
  N-Acetylornithine => L-Ornithine. N-Acetylornithine + H2O <=> Acetate + L-Ornithine (R00669, EC 3.5.1.16). Catalysed by acetylornithine deacetylase: L2Y96_15270.
  L-Arginine => L-Ornithine + Urea. L-Arginine + H2O <=> L-Ornithine + Urea (R00551, EC 3.5.3.1). Catalysed by arginase: rocF (L2Y96_04600).
  L-Glutamate <=> Ammonia. L-Glutamate + NAD+ + H2O <=> 2-Oxoglutarate + Ammonia + NADH + H+ (R00243, EC 1.4.1.2). Catalysed by glutamate dehydrogenase: L2Y96_15875.
  L-Glutamine => Ammonia. L-Glutamine + H2O <=> L-Glutamate + Ammonia (R00256, EC 6.3.5.5). Catalysed by carbamoyl-phosphate synthase large subunit: carB; carbamoyl-phosphate synthase small subunit: carA.
  2-Oxoglutarate => L-Glutamate. L-Alanine + 2-Oxoglutarate <=> Pyruvate + L-Glutamate (R00258, EC 2.6.1.2). Catalysed by alanine-synthesizing transaminase: L2Y96_20730.
  2-Oxoglutarate => L-Glutamate. L-Aspartate + 2-Oxoglutarate <=> Oxaloacetate + L-Glutamate (R00355, EC 2.6.1.1). Catalysed by aspartate aminotransferase: L2Y96_08950.

Name of this pathway: Arginine biosynthesis - Luteibacter aegosomaticola
KEGG pathway laes00220
Class: Metabolism > Amino acid metabolism

Modules complete in this genome:
  Ornithine biosynthesis, glutamate => ornithine (M00028)
  Arginine biosynthesis, glutamate => acetylcitrulline => arginine (M00845)
